Organism: Acer truncatum
Source: MapMan bin assignment (PLAZA 5.0)

Genes assigned to this bin (3):
- Atru.chr12.1549
- Atru.chr7.1018
- Atru.chr7.2716

MapMan bin: Cell cycle organisation > cytokinesis > endoplasmic reticulum (ER) reorganisation > regulatory E3 ubiquitin protein ligase (LUNAPARK)
Identifier: 13.4.5.3
Parent bin: Cell cycle organisation > cytokinesis > endoplasmic reticulum (ER) reorganisation
